Methanobrevibacter gottschalkii (mohammadrezazargar/cowmunity1.0): Amino sugar and nucleotide sugar metabolism
Organism: Methanobrevibacter gottschalkii
12 reactions and 7 genes.
The model file names no subsystems; reactions are grouped by the subsystem or pathway that their identifiers have in BiGG, VMH, KEGG or MetaCyc, so a group may be only a fragment of its pathway.

1. D-Glucosamine 1-phosphate 1,6-phosphomutase (rxn01485_c0), EC 5.4.2.10
   D-Glucosamine1-phosphate ⇌ D-Glucosamine phosphate  (cytosol_0)
   Genes: fig|190974.3.peg.845

2. CDP-3,6-dideoxy-D-glucose 2-epimerase (rxn02975_c0), EC 5.1.3.10
   CDPparatose ⇌ CDPtyvelose  (cytosol_0)
   Genes: fig|190974.3.peg.722

3. Acetyl-CoA:D-glucosamine-1-phosphate N-acetyltransferase (rxn03638_c0), EC 2.3.1.157
   Acetyl-CoA + D-Glucosamine1-phosphate → CoA + H+ + N-Acetyl-D-glucosamine1-phosphate  (cytosol_0)
   Genes: fig|190974.3.peg.847 and fig|190974.3.peg.847

4. UTP:N-acetyl-alpha-D-glucosamine-1-phosphate uridylyltransferase (rxn00293_c0), EC 2.7.7.23
   UTP + N-Acetyl-D-glucosamine1-phosphate ⇌ PPi + UDP-N-acetylglucosamine  (cytosol_0)
   Genes: fig|190974.3.peg.847 and fig|190974.3.peg.847

5. UDP-N-acetyl-D-glucosamine 2-epimerase (rxn00292_c0), EC 3.2.1.183, 5.1.3.14
   H2O + UDP-N-acetylglucosamine → UDP + N-Acetyl-D-mannosamine  (cytosol_0)
   Genes: fig|190974.3.peg.722

6. phosphoenolpyruvate:N-acetyl-D-mannosamine C-(1-carboxyvinyl)transferase (phosphate-hydrolysing, 2-carboxy-2-oxoethyl-forming) (rxn01316_c0), EC 2.5.1.56, 4.1.3.19
   H2O + Phosphoenolpyruvate + N-Acetyl-D-mannosamine → Phosphate + Neu5Ac  (cytosol_0)
   Genes: fig|190974.3.peg.1640

7. UDP-N-acetyl-D-glucosamine 4-epimerase (rxn00295_c0), EC 5.1.3.2, 5.1.3.7
   UDP-N-acetylglucosamine ⇌ UDP-N-acetyl-D-galactosamine  (cytosol_0)
   Genes: fig|190974.3.peg.1803

8. UDP-N-acetyl-D-glucosamine 2-epimerase (rxn00297_c0), EC 5.1.3.14
   UDP-N-acetylglucosamine ⇌ UDP-N-acetyl-D-mannosamine  (cytosol_0)
   Genes: fig|190974.3.peg.722

9. UDP-N-acetyl-D-mannosamine:NAD+ 1-oxidoreductase (rxn02377_c0), EC 1.1.1.-, 1.1.1.336
   H2O + 2 NAD + UDP-N-acetyl-D-mannosamine ⇌ 2 NADH + 3 H+ + UDP-N-acetyl-D-mannosaminouronate  (cytosol_0)
   Genes: fig|190974.3.peg.1651

10. Phosphoenolpyruvate:UDP-N-acetyl-D-glucosamine 1-carboxyvinyl-transferase (rxn00461_c0), EC 2.5.1.7
   UDP-N-acetylglucosamine + Phosphoenolpyruvate → Phosphate + UDP-N-acetylglucosamine enolpyruvate  (cytosol_0)
   Genes: unknown gene

11. UDP-N-acetylmuramate:NADP+ oxidoreductase (rxn02285_c0), EC 1.1.1.158, 1.3.1.98
   NADPH + H+ + UDP-N-acetylglucosamine enolpyruvate → NADP + UDP-MurNAc  (cytosol_0)
   Genes: unknown gene

12. UDP-4-deoxy-4-formamido-L-arabinose:undecaprenyl-phosphate 4-deoxy-4-formamido-L-arabinosyltransferase (rxn07476_c0), EC 2.4.2.-, 2.7.8.30
   H+ + Undecaprenylphosphate + UDP-L-Ara4FN ⇌ UDP + Undecaprenyl phosphate alpha-L-Ara4FN  (cytosol_0)
   Genes: fig|190974.3.peg.466